Organism: Beta vulgaris
Source: MapMan bin assignment (PLAZA 5.0)

Genes assigned to this bin (1):
- EL10Ac7g17902

MapMan bin: Chromatin organisation > nucleosome remodeling > ISWI chromatin remodeling complexes > ISWI-CRA complex > component FHA
Identifier: 12.4.2.3.3
Parent bin: Chromatin organisation > nucleosome remodeling > ISWI chromatin remodeling complexes > ISWI-CRA complex
